Organism: Salinispira pacifica. Proteins placed by automatic annotation (unreviewed entries).

Sub-pathway: sn-glycerol 3-phosphate from glycerol
Step 1 of 1: glycerol kinase (EC 2.7.1.30). Genes: glpK (L21SP2_0614, V5WE23)
  glycerol + ATP = sn-glycerol 3-phosphate + ADP + H(+) [RHEA:21644]

Pathway: glycerol degradation via glycerol kinase pathway (polyol metabolism) in Salinispira pacifica.
